TCA Cycle (SMP0497378)

Organism: Methylibium sp. Pch-M
Category: Metabolite Pathway / Metabolic
Propagated by homology from SMP0000802

Reactions among these elements:
1. L-Malic acid + NAD => Oxalacetic acid + NADH + Hydrogen Ion; catalysed by malate dehydrogenase, Malate dehydrogenase
2. Oxalacetic acid => Citric acid

Proteins:
3-isopropylmalate dehydratase large subunit; Dihydrolipoyllysine-residue succinyltransferase component of 2-oxoglutarate dehydrogenase complex; Dihydrolipoyl dehydrogenase; Succinate--CoA ligase [ADP-forming] subunit alpha; Succinate--CoA ligase [ADP-forming] subunit beta; L-aspartate oxidase; Succinate dehydrogenase iron-sulfur subunit; Succinate dehydrogenase hydrophobic membrane anchor subunit; Phosphatidylserine decarboxylase proenzyme; Malate dehydrogenase; Fumarate hydratase class I; Adenylosuccinate lyase; Pyruvate dehydrogenase; Succinate dehydrogenase cytochrome b556 subunit

Genes in the diagram:
leuC, C1M51_10440, C1M51_00420, C1M51_17545, lpdA, sucD, sucC, C1M51_18160, C1M51_00450, sdhB, sdhD, psd, mdh, C1M51_01315, C1M51_08000

Compounds and other labels in the diagram:
2Fe-2S; 3Fe-4S iron-sulfur cluster; 4Fe-4S; Acetyl-CoA; Adenosine diphosphate; Adenosine triphosphate; Aspartate; Carbon dioxide; cis-Aconitic acid; Citric acid; Coenzyme A; D-threo-Isocitric acid; FAD; ferroheme b; Fumaric acid; Hydrogen Ion; Hydroquinone; L-Malic acid; Malate ; NAD; NADH; NADP; NADPH; Ornithine; Oxalacetic acid; Oxoglutaric acid; Phosphate; Protein; quinol; Quinone; Succinic acid; Succinyl-CoA; Thiamine; Ubiquinol-1; Ubiquinone-1; Water

Description:
The citric acid cycle (also named tricarboxylic acid (TCA) cycle or the Krebs cycle), is a collection of 9 enzyme-catalyzed chemical reactions that occur in all living cells undergoing aerobic respiration. The citric acid cycle itself was officially identified in 1937 by Hans Adolf Krebs, who received the Nobel Prize for this discovery in 1953. In eukaryotes, the citric acid cycle occurs in the mitochondria. In prokaryotes, the TCA cycle occurs in the cytoplasm. The TCA cycle starts with acetyl-CoA, which is the “fuel†for the entire cycle. This important molecule comes from the breakdown of glycogen (a stored form of glucose), fats, and many amino acids. At beginning, acetyl-CoA first transfers its 2-carbon acetyl group to the 4-carbon acceptor compound called oxaloacetate to form the 6-carbon compound (citrate) for which the cycle is named. The resulting citrate will have numbers of chemical transformations, whereby it loses one carboxyl group (leading to the 5-carbon compound called alpha-ketoglutarate) and then a second carboxyl group (leading to the 4-carbon compound called succinate). Succinate molecule is further oxidized to fumarate, then malate and finally oxaloacetate. The regeneration of the 4-carbon oxaloacetate, allows the TCA cycle to continue. Oxidation step generates energy that is transferring energy-rich electrons for NAD+ to form NADH in TCA cycle. Each acetyl group will generate 3 NADH in TCA cycle.